# Glyoxylate and dicarboxylate metabolism - Anaeromyxobacter sp. Fw109-5
KEGG pathway afw00630
Organism: Anaeromyxobacter sp. Fw109-5 (Prokaryotes > Bacteria > Myxococcota > Anaeromyxobacter)
Projected from a reference pathway through KEGG orthologs, so not all of it need apply to this organism.
Class: Metabolism > Carbohydrate metabolism

Glyoxylate cycle (module M00012, complete in this genome):
(1) Acetyl-CoA + Oxaloacetate <=> Citrate. Citrate + CoA <=> Acetyl-CoA + H2O + Oxaloacetate (R00351, EC 2.3.3.1). Catalysed by citrate synthase: Anae109_3798.
(2) Citrate <=> cis-Aconitate. Citrate <=> cis-Aconitate + H2O (R01325, EC 4.2.1.3). Catalysed by aconitate hydratase: Anae109_3793; aconitate hydratase 2 / 2-methylisocitrate dehydratase: Anae109_1252.
(3) cis-Aconitate <=> Isocitrate. Isocitrate <=> cis-Aconitate + H2O (R01900, EC 4.2.1.3). Catalysed by aconitate hydratase: Anae109_3793; aconitate hydratase 2 / 2-methylisocitrate dehydratase: Anae109_1252.
(4) Isocitrate => Glyoxylate. Isocitrate <=> Succinate + Glyoxylate (R00479, EC 4.1.3.1). Catalysed by isocitrate/methylisocitrate lyase: Anae109_1587.
(5) Acetyl-CoA + Glyoxylate <=> (S)-Malate. (S)-Malate + CoA <=> Acetyl-CoA + H2O + Glyoxylate (R00472, EC 2.3.3.9). Catalysed by malate synthase: Anae109_2963, Anae109_4061.
(6) (S)-Malate <=> Oxaloacetate. (S)-Malate + NAD+ <=> Oxaloacetate + NADH + H+ (R00342, EC 1.1.1.37). Catalysed by malate dehydrogenase: Anae109_1589, Anae109_2185.

Propanoyl-CoA metabolism, propanoyl-CoA => succinyl-CoA (module M00741, partly present):
(1) Propanoyl-CoA => (S)-Methylmalonyl-CoA. ATP + Propanoyl-CoA + HCO3- <=> ADP + Orthophosphate + (S)-Methylmalonyl-CoA (R01859, EC 6.4.1.3). Catalysed by propionyl-CoA carboxylase beta subunit: Anae109_0271.
(2) (S)-Methylmalonyl-CoA => (R)-Methylmalonyl-CoA. (R)-Methylmalonyl-CoA <=> (S)-Methylmalonyl-CoA (R02765, EC 5.1.99.1). Catalysed by methylmalonyl-CoA/ethylmalonyl-CoA epimerase: Anae109_0349.
(3) (R)-Methylmalonyl-CoA <=> Succinyl-CoA (R00833, EC 5.4.99.2). Catalysed by methylmalonyl-CoA mutase, N-terminal domain: Anae109_0281, Anae109_1988; methylmalonyl-CoA mutase, C-terminal domain: Anae109_1989.

Further reactions:
- Acetyl-CoA => Acetoacetyl-CoA. 2 Acetyl-CoA <=> CoA + Acetoacetyl-CoA (R00238, EC 2.3.1.9). Catalysed by acetyl-CoA C-acetyltransferase: Anae109_1504.
- (R)-3-Hydroxybutanoyl-CoA => Crotonoyl-CoA. (R)-3-Hydroxybutanoyl-CoA <=> Crotonoyl-CoA + H2O (R03027, EC 4.2.1.55). Catalysed by 3-hydroxybutyryl-CoA dehydratase: Anae109_2677.
- (2S)-Ethylmalonyl-CoA <=> (2R)-Ethylmalonyl-CoA (R09979, EC 5.1.99.1). Catalysed by methylmalonyl-CoA/ethylmalonyl-CoA epimerase: Anae109_0349.
- 2-Phosphoglycolate => Glycolate. 2-Phosphoglycolate + H2O <=> Glycolate + Orthophosphate (R01334, EC 3.1.3.18). Catalysed by phosphoglycolate phosphatase: Anae109_1156.
- Glycolate + Oxygen <=> Glyoxylate + Hydrogen peroxide (R00475, EC 1.1.3.15). Catalysed by glycolate dehydrogenase FAD-linked subunit: Anae109_1890, Anae109_2921; glycolate dehydrogenase FAD-binding subunit: Anae109_2920; glycolate dehydrogenase iron-sulfur subunit: Anae109_2919.
- Hydrogen peroxide => Oxygen. 2 Hydrogen peroxide <=> Oxygen + 2 H2O (R00009, EC 1.11.1.6). Catalysed by catalase: Anae109_3162.
- Glyoxylate + L-Glutamate => 2-Oxoglutarate + Glycine. Glycine + 2-Oxoglutarate <=> Glyoxylate + L-Glutamate (R00372, EC 2.6.1.44, 2.6.1.-). Catalysed by alanine-glyoxylate transaminase / serine-glyoxylate transaminase / serine-pyruvate transaminase: Anae109_2957; 2-aminoadipate transaminase: Anae109_4323.
- Glyoxylate => Glycine. L-Alanine + Glyoxylate <=> Pyruvate + Glycine (R00369, EC 2.6.1.44, 2.6.1.-). Catalysed by alanine-glyoxylate transaminase / serine-glyoxylate transaminase / serine-pyruvate transaminase: Anae109_2957; 2-aminoadipate transaminase: Anae109_4323.
- Glycine => L-Serine. 5,10-Methylenetetrahydrofolate + Glycine + H2O <=> Tetrahydrofolate + L-Serine (R00945, EC 2.1.2.1). Catalysed by glycine hydroxymethyltransferase: Anae109_2733.
- L-Serine + Glyoxylate <=> Hydroxypyruvate + Glycine (R00588, EC 2.6.1.45). Catalysed by alanine-glyoxylate transaminase / serine-glyoxylate transaminase / serine-pyruvate transaminase: Anae109_2957.
- Hydroxypyruvate => D-Glycerate. D-Glycerate + NAD+ <=> Hydroxypyruvate + NADH + H+ (R01388, EC 1.1.1.26). Catalysed by glyoxylate reductase: Anae109_1983.
- Glycine => Ammonia. Glycine + Tetrahydrofolate + NAD+ <=> 5,10-Methylenetetrahydrofolate + Ammonia + CO2 + NADH + H+ (R01221, EC 1.4.1.27). Catalysed by glycine cleavage system P protein (glycine dehydrogenase) subunit 1: Anae109_2524; glycine cleavage system P protein (glycine dehydrogenase) subunit 2: Anae109_2525; dihydrolipoyl dehydrogenase: Anae109_1998; glycine cleavage system T protein (aminomethyltransferase): Anae109_2522; glycine cleavage system H protein: Anae109_1802, Anae109_1804, Anae109_2523, Anae109_4278.
- Formate <=> CO2. Formate + NAD+ <=> H+ + CO2 + NADH (R00519, EC 1.17.1.9). Catalysed by formate dehydrogenase major subunit: Anae109_0862, Anae109_2007, Anae109_2008, Anae109_3043, Anae109_3044; formate dehydrogenase iron-sulfur subunit: Anae109_0861, Anae109_2009, Anae109_3042; formate dehydrogenase subunit gamma: Anae109_2010.
- Glycolate => Glyoxylate. Glycolate + Acceptor <=> Glyoxylate + Reduced acceptor (R00476, EC 1.1.99.14). Catalysed by glycolate dehydrogenase FAD-linked subunit: Anae109_1890, Anae109_2921; glycolate dehydrogenase FAD-binding subunit: Anae109_2920; glycolate dehydrogenase iron-sulfur subunit: Anae109_2919.
- Glycolate <=> Glyoxylate. Glycolate + NAD+ <=> Glyoxylate + NADH + H+ (R00717, EC 1.1.1.26). Catalysed by glyoxylate reductase: Anae109_1983.
- L-Glutamate => L-Glutamine. ATP + L-Glutamate + Ammonia <=> ADP + Orthophosphate + L-Glutamine (R00253, EC 6.3.1.2). Catalysed by glutamine synthetase: Anae109_4400.
- D-Glycerate => 2-Phospho-D-glycerate. D-Glycerate + ATP <=> 2-Phospho-D-glycerate + ADP (R08572, EC 2.7.1.165). Catalysed by glycerate 2-kinase: Anae109_0452.
- Acetate => Acetyl-CoA. ATP + Acetate + CoA <=> AMP + Diphosphate + Acetyl-CoA (R00235, EC 6.2.1.1). Catalysed by acetyl-CoA synthetase: Anae109_1767, Anae109_2586, Anae109_3170, Anae109_3461.
- N-Formylderivatives => Formate. 10-Formyltetrahydrofolate + H2O <=> Formate + Tetrahydrofolate (R00944, EC 3.5.1.10). Catalysed by formyltetrahydrofolate deformylase: Anae109_1795.

Compounds on the reference map, across all species:
Oxygen; CO2; Ammonia; Pyruvate; Acetyl-CoA; L-Glutamate; 2-Oxoglutarate; Hydrogen peroxide; Acetate; Oxaloacetate; Glycine; Succinate; Glyoxylate; Formate; L-Glutamine; L-Serine; Succinyl-CoA; Propanoyl-CoA; Glycerone phosphate; Butanoyl-CoA; (S)-Malate; Citrate; Glycolate; Hydroxypyruvate; 3-Phospho-D-glycerate; Oxalate; D-Glycerate; Glycolaldehyde; Isocitrate; Oxalyl-CoA; Acetoacetyl-CoA; cis-Aconitate; meso-Tartaric acid; 2-Phospho-D-glycerate; (S)-Methylmalonyl-CoA; Formyl-CoA; Crotonoyl-CoA; Pentanoyl-CoA; (R,R)-Tartaric acid; Dihydroxyfumarate; 2-Phosphoglycolate; 4-Hydroxy-2-oxoglutarate; 2-Hydroxy-3-oxopropanoate; D-Ribulose 1,5-bisphosphate; (R)-Methylmalonyl-CoA; Ethylene glycol; Mesaconate; 3-Ethylmalate; 3-Oxalomalate; 3-Propylmalate; Formyl phosphate; 2-Hydroxy-3-oxoadipate; 2-Hydroxy-3-oxosuccinate; trans-2,3-Epoxysuccinate; (R)-3-Hydroxybutanoyl-CoA; L-threo-3-Methylaspartate; L-Malyl-CoA; L-erythro-3-Methylmalyl-CoA; 2-Methylfumaryl-CoA; N-Formylderivatives; (2S)-Ethylmalonyl-CoA; (2S)-Methylsuccinyl-CoA; (2R)-Ethylmalonyl-CoA; D-Ribulose 1-phosphate

Modules complete in this genome:
- Glyoxylate cycle (M00012)
- Glycine cleavage system (M00621)

Related pathways:
- Glycolysis / Gluconeogenesis; Citrate cycle (TCA cycle); Pentose phosphate pathway; Ascorbate and aldarate metabolism; Fatty acid degradation; Purine metabolism; Alanine, aspartate and glutamate metabolism; Glycine, serine and threonine metabolism; Pyruvate metabolism; Carbon fixation by Calvin cycle; Vitamin B6 metabolism; Nitrogen metabolism
